Organism: Halobellus ruber. Proteins placed by automatic annotation (unreviewed entries).

Sub-pathway: UMP from uracil
Step 1 of 1: uracil phosphoribosyltransferase (EC 2.4.2.9). Genes: upp (H5V44_13345, A0A7J9SK12)
  UMP + diphosphate = 5-phospho-alpha-D-ribose 1-diphosphate + uracil [RHEA:13017]

Sub-pathway: UMP from uridine
Step 1 of 1: uridine/cytidine kinase (EC 2.7.1.48). Genes: udk (H5V44_12955, A0A7J9SKZ6)
  uridine + ATP = UMP + ADP + H(+) [RHEA:16825]
  cytidine + ATP = CMP + ADP + H(+) [RHEA:24674]

Pathway: UMP biosynthesis via salvage pathway (pyrimidine metabolism) in Halobellus ruber.
